A KEGG organism pathway
Organism: Brugia malayi (filaria) (Eukaryotes > Animals > other Ecdysozoa > Nematodes)
Projected from a reference pathway through KEGG orthologs, so not all of it need apply to this organism.
Only part of this genome's gene assignments is listed here.

## Reaction sequence 1
Step 1: GTP => Formamidopyrimidine nucleoside triphosphate. GTP + H2O <=> Formamidopyrimidine nucleoside triphosphate (R00428, EC 3.5.4.16). Catalysed by GTP cyclohydrolase IA: Bma-cat-4 (BM_BM3774).
Step 2: Formamidopyrimidine nucleoside triphosphate => 2,5-Diaminopyrimidine nucleoside triphosphate. Formamidopyrimidine nucleoside triphosphate + H2O <=> 2,5-Diaminopyrimidine nucleoside triphosphate + Formate (R05046, EC 3.5.4.16). Catalysed by GTP cyclohydrolase IA: Bma-cat-4.
Step 3: 2,5-Diaminopyrimidine nucleoside triphosphate <=> 2,5-Diamino-6-(5'-triphosphoryl-3',4'-trihydroxy-2'-oxopentyl)-amino-4-oxopyrimidine (R05048, EC 3.5.4.16). Catalysed by GTP cyclohydrolase IA: Bma-cat-4.
Step 4: 2,5-Diamino-6-(5'-triphosphoryl-3',4'-trihydroxy-2'-oxopentyl)-amino-4-oxopyrimidine => 7,8-Dihydroneopterin 3'-triphosphate. 7,8-Dihydroneopterin 3'-triphosphate + H2O <=> 2,5-Diamino-6-(5'-triphosphoryl-3',4'-trihydroxy-2'-oxopentyl)-amino-4-oxopyrimidine (R04639, EC 3.5.4.16). Catalysed by GTP cyclohydrolase IA: Bma-cat-4.
Step 5: 7,8-Dihydroneopterin 3'-triphosphate => 6-Pyruvoyltetrahydropterin. 7,8-Dihydroneopterin 3'-triphosphate <=> 6-Pyruvoyltetrahydropterin + Triphosphate (R04286, EC 4.2.3.12). Catalysed by 6-pyruvoyltetrahydropterin/6-carboxytetrahydropterin synthase: Bma-ptps-1 (BM_BM1701).
Step 6: 6-Pyruvoyltetrahydropterin => Tetrahydrobiopterin. Tetrahydrobiopterin + 2 NADP+ <=> 6-Pyruvoyltetrahydropterin + 2 NADPH + 2 H+ (R08208, EC 1.1.1.153). Catalysed by sepiapterin reductase: Bm9712 (BM_BM9712).

## Reaction sequence 2 (genes listed for only part of it)
Step 1: GTP => (8S)-3',8-Cyclo-7,8-dihydroguanosine 5'-triphosphate. Reaction R09394.
Step 2: (8S)-3',8-Cyclo-7,8-dihydroguanosine 5'-triphosphate => Precursor Z. Reaction R11372.
Step 3: Precursor Z => Molybdopterin. Precursor Z + 2 Thiocarboxy-[sulfur-carrier protein] <=> Molybdopterin + 2 Sulfur-carrier protein (R09395, EC 2.8.1.12). Catalysed by molybdopterin synthase catalytic subunit: Bma-nmrk-1 (BM_BM6035).
Step 4: Molybdopterin => Adenylated molybdopterin. ATP + Molybdopterin <=> Diphosphate + Adenylated molybdopterin (R09726, EC 2.7.7.75). Catalysed by gephyrin: Bm5625 (BM_BM5625).
Step 5: Adenylated molybdopterin => Molybdoenzyme molybdenum cofactor. Adenylated molybdopterin + Molybdate <=> Molybdoenzyme molybdenum cofactor + AMP + H2O (R09735, EC 2.10.1.1). Catalysed by gephyrin: Bm5625.

## Further reactions
Dihydropteroate => Dihydrofolate. ATP + Dihydropteroate + L-Glutamate <=> ADP + Orthophosphate + Dihydrofolate (R02237, EC 6.3.2.17). Catalysed by folylpolyglutamate synthase: Bm3566 (BM_BM3566).
Dihydrofolate <=> Tetrahydrofolate. Tetrahydrofolate + NAD+ <=> Dihydrofolate + NADH + H+ (R00936, EC 1.5.1.3). Catalysed by dihydrofolate reductase: Bma-dhfr-1 (BM_BM2626).
Dihydrofolate <=> Tetrahydrofolate. Tetrahydrofolate + NADP+ <=> Dihydrofolate + NADPH + H+ (R00939, EC 1.5.1.3). Catalysed by dihydrofolate reductase: Bma-dhfr-1.
7,8-Dihydroneopterin 3'-triphosphate => 6-Carboxy-5,6,7,8-tetrahydropterin. 7,8-Dihydroneopterin 3'-triphosphate + H2O <=> 6-Carboxy-5,6,7,8-tetrahydropterin + Acetaldehyde + Triphosphate (R09959, EC 4.1.2.50). Catalysed by 6-pyruvoyltetrahydropterin/6-carboxytetrahydropterin synthase: Bma-ptps-1.
Dihydrofolate <=> Folate. Dihydrofolate + NAD+ <=> Folate + NADH + H+ (R02235, EC 1.5.1.3). Catalysed by dihydrofolate reductase: Bma-dhfr-1.
Folate => Tetrahydrofolate. Tetrahydrofolate + 2 NAD+ <=> Folate + 2 NADH + 2 H+ (R00937, EC 1.5.1.3). Catalysed by dihydrofolate reductase: Bma-dhfr-1.
Tetrahydrofolate <=> THF-L-glutamate. ATP + Tetrahydrofolate + L-Glutamate <=> ADP + Orthophosphate + THF-L-glutamate (R00942, EC 6.3.2.17). Catalysed by folylpolyglutamate synthase: Bm3566.
Folate => Tetrahydrofolate. Tetrahydrofolate + 2 NADP+ <=> Folate + 2 NADPH + 2 H+ (R00940, EC 1.5.1.3). Catalysed by dihydrofolate reductase: Bma-dhfr-1.
Dihydrofolate <=> Folate. Dihydrofolate + NADP+ <=> Folate + NADPH + H+ (R02236, EC 1.5.1.3). Catalysed by dihydrofolate reductase: Bma-dhfr-1.
6-Lactoyl-5,6,7,8-tetrahydropterin => Tetrahydrobiopterin. Tetrahydrobiopterin + NADP+ <=> 6-Lactoyl-5,6,7,8-tetrahydropterin + NADPH + H+ (R01813, EC 1.1.1.153). Catalysed by sepiapterin reductase: Bm9712.
4a-Hydroxytetrahydrobiopterin => Dihydrobiopterin. 4a-Hydroxytetrahydrobiopterin <=> Dihydrobiopterin + H2O (R04734, EC 4.2.1.96). Catalysed by 4a-hydroxytetrahydrobiopterin dehydratase: Bma-pcbd-1 (BM_BM5706).
Dihydrobiopterin <=> Tetrahydrobiopterin. Dihydrobiopterin + NADH + H+ <=> Tetrahydrobiopterin + NAD+ (R01793, EC 1.5.1.34). Catalysed by dihydropteridine reductase: Bma-qdpr-1 (BM_BM5513).
Tetrahydrobiopterin => 4a-Hydroxytetrahydrobiopterin. L-Tyrosine + Tetrahydrobiopterin + Oxygen <=> 3,4-Dihydroxy-L-phenylalanine + 4a-Hydroxytetrahydrobiopterin (R07212, EC 1.14.16.2). Catalysed by tyrosine 3-monooxygenase: Bma-cat-2 (BM_BM4930).
Dihydrobiopterin <=> Tetrahydrobiopterin. Dihydrobiopterin + NADPH + H+ <=> Tetrahydrobiopterin + NADP+ (R01794, EC 1.5.1.34). Catalysed by dihydropteridine reductase: Bma-qdpr-1.
7,8-Dihydrobiopterin => Tetrahydrobiopterin. Tetrahydrobiopterin + NADP+ <=> 7,8-Dihydrobiopterin + NADPH + H+ (R11765, EC 1.5.1.3). Catalysed by dihydrofolate reductase: Bma-dhfr-1.
Sepiapterin => 7,8-Dihydrobiopterin. 7,8-Dihydrobiopterin + NADP+ <=> Sepiapterin + NADPH + H+ (R02975, EC 1.1.1.153). Catalysed by sepiapterin reductase: Bm9712.
6-Pyruvoyltetrahydropterin => 6-(1'-Hydroxy-2'-oxopropyl)-tetrahydropterin. 6-(1'-Hydroxy-2'-oxopropyl)-tetrahydropterin + NADP+ <=> 6-Pyruvoyltetrahydropterin + NADPH + H+ (R11763, EC 1.1.1.153). Catalysed by sepiapterin reductase: Bm9712.
THF-polyglutamate <=> THF-polyglutamate. ATP + THF-polyglutamate(n) + L-Glutamate <=> ADP + Orthophosphate + THF-polyglutamate(n+1) (R04241, EC 6.3.2.17). Catalysed by folylpolyglutamate synthase: Bm3566.

The pathway described above: Folate biosynthesis - Brugia malayi (filaria)
KEGG pathway bmy00790
Class: Metabolism > Metabolism of cofactors and vitamins

## Modules complete in this genome
Tetrahydrobiopterin biosynthesis, GTP => BH4 (M00842)
